MapMan bin: Redox homeostasis > ascorbate-based redox regulation > ascorbate metabolism
Species: Selaginella moellendorffii
Database: MapMan bin assignment (PLAZA 5.0)
Identifier: 10.5.6
Parent bin: Redox homeostasis > ascorbate-based redox regulation
Child terms with annotated genes: Redox homeostasis > ascorbate-based redox regulation > ascorbate metabolism > L-galactose biosynthesis pathway (21); Redox homeostasis > ascorbate-based redox regulation > ascorbate metabolism > L-gulose and D-gluconorate biosynthesis pathways (16); Redox homeostasis > ascorbate-based redox regulation > ascorbate metabolism > ascorbate transporter (1)

Redox homeostasis > ascorbate-based redox regulation > ascorbate metabolism > L-galactose biosynthesis pathway (21):
SMO199G0116, SMO143G0026, SMO164G0219, SMO143G0032, SMO367G0974, SMO146G0252, SMO364G0309, SMO367G1007, SMO001G0012, SMO353G0319, SMO364G0429, SMO203G0191, SMO164G0102, SMO203G0029, SMO353G0345, SMO146G0367, SMO339G0074, SMO327G0015, SMO265G0053, SMO347G0343, SMO307G0043

Redox homeostasis > ascorbate-based redox regulation > ascorbate metabolism > L-gulose and D-gluconorate biosynthesis pathways (16):
- SMO112G0020
- SMO112G0100
- SMO118G0244
- SMO144G0211
- SMO147G0159
- SMO192G0006
- SMO236G0060
- SMO236G0066
- SMO236G0104
- SMO236G0118
- SMO266G0034
- SMO307G0092
- SMO352G0097
- SMO364G0314
- SMO364G0613
- SMO364G0762

Redox homeostasis > ascorbate-based redox regulation > ascorbate metabolism > ascorbate transporter (1):
SMO164G0200
